Proteasome - Ricinus communis (castor bean)
KEGG pathway rcu03050
Organism: Ricinus communis (castor bean) (Eukaryotes > Plants > Eudicots > Spurge family)
Derived from the reference map by orthology, which does not show that the pathway is active here.
Class: Genetic Information Processing > Folding, sorting and degradation

[Genes]
* 8267827: probable 26S proteasome non-ATPase regulatory subunit 3 isoform X1 [K03033]
* 8283671: probable 26S proteasome non-ATPase regulatory subunit 3 [K03033]
* 8264816: 26S proteasome non-ATPase regulatory subunit 9 isoform X1 [K06693]
* 8279074: 26S proteasome non-ATPase regulatory subunit 12 homolog A-like [K03035]
* 8281854: 26S proteasome non-ATPase regulatory subunit 11 homolog [K03036]
* 8266364: 26S proteasome non-ATPase regulatory subunit 6 homolog [K03037]
* 8270436: 26S proteasome non-ATPase regulatory subunit 7 homolog A [K03038]
* 8278524: 26S proteasome non-ATPase regulatory subunit 13 homolog A [K03039]
* 8278906: 26S proteasome non-ATPase regulatory subunit 14 homolog [K03030]
* 8286253: 26S proteasome non-ATPase regulatory subunit 8 homolog A [K03031]
* 8289029: protein DELETION OF SUV3 SUPPRESSOR 1(I) [K10881]
* 8280538: protein DSS1 HOMOLOG ON CHROMOSOME V [K10881]
* 8284777: 26S proteasome non-ATPase regulatory subunit 4 homolog [K03029]
* 8267747: 26S proteasome non-ATPase regulatory subunit 4 homolog isoform X2 [K03029]
* 8269128: 26S proteasome non-ATPase regulatory subunit 2 homolog A [K03028]
* 8280677: 26S proteasome non-ATPase regulatory subunit 1 homolog A [K03032]
* 8282890: 26S proteasome regulatory subunit RPN13 isoform X2 [K06691]
* 8259018: 26S proteasome regulatory subunit 7 [K03061]
* 8273038: 26S proteasome regulatory subunit 7 [K03061]
* 8277896: 26S proteasome regulatory subunit 4 homolog B [K03062]
* 8262775: 26S proteasome regulatory subunit 4 homolog A [K03062]
* 8276221: 26S proteasome regulatory subunit 8 homolog A [K03066]
* 8275777: 26S proteasome regulatory subunit S10B homolog B [K03064]
* 8275778: 26S proteasome regulatory subunit S10B homolog B [K03064]
* 8280230: 26S proteasome regulatory subunit 6A homolog [K03065]
* 8289512: 26S proteasome regulatory subunit 6B homolog [K03063]
* 8277680: proteasome activator subunit 4 [K06699]
* 8281158: proteasome subunit alpha type-6 [K02730; EC 3.4.25.1]
* 8279025: proteasome subunit alpha type-6 [K02730; EC 3.4.25.1]
* 8272593: proteasome subunit alpha type-2-A isoform X1 [K02726; EC 3.4.25.1]
* 8269167: proteasome subunit alpha type-4 [K02728; EC 3.4.25.1]
* 8269168: proteasome subunit alpha type-4 [K02728; EC 3.4.25.1]
* 8276150: proteasome subunit alpha type-7 [K02731; EC 3.4.25.1]
* 8276553: proteasome subunit alpha type-5 [K02729; EC 3.4.25.1]
* 8288956: proteasome subunit alpha type-1-B [K02725; EC 3.4.25.1]
* 8278083: proteasome subunit alpha type-3 [K02727; EC 3.4.25.1]
* 8282095: proteasome subunit beta type-6 [K02738; EC 3.4.25.1]
* 8258221: proteasome subunit beta type-7-B [K02739; EC 3.4.25.1]
* 8279392: proteasome subunit beta type-3-A [K02735; EC 3.4.25.1]
* 8280885: proteasome subunit beta type-2-A [K02734; EC 3.4.25.1]
* 8278402: proteasome subunit beta type-5-A-like [K02737; EC 3.4.25.1]
* 8270641: proteasome subunit beta type-1 [K02732; EC 3.4.25.1]
* 8286016: proteasome subunit beta type-4 [K02736; EC 3.4.25.1]
* 8286022: LOW QUALITY PROTEIN: proteasome subunit beta type-4 [K02736; EC 3.4.25.1]
* 8259340: probable proteasome inhibitor isoform X2 [K06700]
* 8277316: cyclin-B1-2 [K11599]
